Sec pathway in Wenzhouxiangella marina KCTC 42284

Genome GCF_001187785.1 (Gammaproteobacteria); 8 of 9 orthologous groups present.

- SecA, Preprotein translocase subunit SecA (COG0653): WM2015_RS11940 (WP_049726257.1, 905 aa)
- SecB, Preprotein translocase subunit SecB (COG1952): WM2015_RS03990 (WP_049724830.1, 147 aa), WM2015_RS08110 (WP_049725571.1, 163 aa)
- SecE, Preprotein translocase subunit SecE (COG0690): WM2015_RS11685 (WP_156201134.1, 113 aa)
- SecG, Protein translocase subunit SecG (COG1314): WM2015_RS03000 (WP_049724650.1, 154 aa)
- SecY, Preprotein translocase subunit SecY (COG0201): WM2015_RS11485 (WP_049726180.1, 453 aa)
- Srp, Signal recognition particle GTPase Srp/Ffh (COG0541): WM2015_RS10450 (WP_049727059.1, 455 aa)
- FtsY, Signal recognition particle GTPase FtsY (COG0552): WM2015_RS08285 (WP_049725602.1, 330 aa)
- YidC, Membrane protein insertase Oxa1/YidC/SpoIIIJ (COG0706): WM2015_RS15445 (WP_049726903.1, 572 aa)
Not found in this genome: Oxa1 (COG1422)
